# Naphthalene degradation - Streptomyces yangpuensis
KEGG pathway syan00626
Organism: Streptomyces yangpuensis (Prokaryotes > Bacteria > Actinomycetota > Streptomyces)
The steps and any description are KEGG's general ones. This genome's genes are matched to them by orthology.
Class: Metabolism > Xenobiotics biodegradation and metabolism

## Reactions
- 1-Hydroxymethylnaphthalene => 1-Naphthaldehyde. 1-Hydroxymethylnaphthalene + NAD+ <=> 1-Naphthaldehyde + NADH + H+ (R06917, EC 1.1.1.1). Catalysed by S-(hydroxymethyl)glutathione dehydrogenase / alcohol dehydrogenase: NRK68_07600, NRK68_10520.
- (2-Naphthyl)methanol => 2-Naphthaldehyde. (2-Naphthyl)methanol + NAD+ <=> 2-Naphthaldehyde + NADH + H+ (R06927, EC 1.1.1.1). Catalysed by S-(hydroxymethyl)glutathione dehydrogenase / alcohol dehydrogenase: NRK68_07600, NRK68_10520.
